Pentose phosphate pathway in Polymorphospora rubra NBRC 101157

Genome GCF_018324255.1 (Actinomycetota); 6 of 8 orthologous groups present.

- Zwf, Glucose-6-phosphate dehydrogenase (COG0364; EC 1.1.1.49): Prubr_RS01160 (WP_212820761.1, 507 aa)
- Pgl, 6-phosphogluconolactonase (COG0363; EC 3.1.1.31): Prubr_RS01170 (WP_212827308.1, 262 aa)
- Rpe, Ribulose-5-phosphate 3-epimerase (COG0036; EC 5.1.3.1): Prubr_RS24155 (WP_212817149.1, 226 aa)
- RpiB, Ribose 5-phosphate isomerase B (COG0698; EC 5.3.1.6): Prubr_RS04320 (WP_212821880.1, 155 aa)
- TktA, Transketolase (COG0021; EC 2.2.1.1): Prubr_RS01145 (WP_212827306.1, 712 aa), Prubr_RS33305 (WP_212819283.1, 625 aa)
- TalB, Transaldolase (COG0176; EC 2.2.1.2): Prubr_RS01150 (WP_212820757.1, 390 aa)
Not found in this genome: Gnd (COG0362), RpiA (COG0120)
